Target: Slc8a1
Organism: Mus musculus (translated from human by orthology)
Identifier: A0A3Q4L326

Regulation collected from pathway and interaction resources:
1. Ar (Androgen receptor) induces transcription of Slc8a1 [ExTRI, HTRIdb, NTNU.Curated, ReMap, DoRothEA confidence D; PMID 19945464, 20610535]
2. Gata4 (Transcription factor GATA-4) induces transcription of Slc8a1 [ExTRI, GEREDB, NTNU.Curated; PMID 10212268, 16966329]
3. Srf (Serum response factor) induces transcription of Slc8a1 [ExTRI, GEREDB, NTNU.Curated; PMID 10212268, 16966329]
4. E2f4 (Transcription factor E2F4) regulates transcription of Slc8a1 [HTRIdb; PMID 17531812]
5. Egr1 (Early growth response protein 1) represses transcription of Slc8a1 [ExTRI, GEREDB, NTNU.Curated, PAZAR, DoRothEA confidence D; PMID 15621046]
6. Hif1a (Hypoxia-inducible factor 1-alpha) induces transcription of Slc8a1 [ExTRI, NTNU.Curated; PMID 21613675]
7. Jun (Transcription factor Jun) induces transcription of Slc8a1 [ExTRI, NTNU.Curated; PMID 19945464]
8. Junb (Transcription factor JunB) induces transcription of Slc8a1 [ExTRI, NTNU.Curated; PMID 19945464]
9. Nkx2-5 (Homeobox protein Nkx-2.5) induces transcription of Slc8a1 [ExTRI, NTNU.Curated; PMID 19638401]
10. Rcor2 (REST corepressor 2) represses transcription of Slc8a1 [ExTRI, NTNU.Curated; PMID 23069678]
11. Transcription factors without a cited paper, each regulates transcription of Slc8a1: Esr1 [KEGG, PAZAR, DoRothEA confidence A]
12. Binding partners, no direction known: Trpc3 [HPRD, TRIP; PMID 14736881, 17012351, 17129578, 20351294]; Ywhab [HPRD, LMPID; PMID 16679322]; Ywhae [HPRD, LMPID; PMID 16679322]; Ywhaq [HPRD, LMPID; PMID 16679322]